Heme synthesis in Clostridium saccharolyticum WM1
Subsystem of AGORA2 Clostridium saccharolyticum WM1, a genome-scale metabolic model of Clostridium saccharolyticum WM1, version 2.01. It holds 5 reactions and 5 genes.

reaction | equation | compartment | EC | gene rule | PMID
Coproporphyrinogen Oxidase (O2 Required) | Coproporphyrinogen III + 2 H+ + O2 => 2 CO2 + 2 H2O + Protoporphyrinogen IX | cytosol | 1.3.3.3 | CLOSA_RS04535 | -
glutamate-1-semialdehyde aminotransferase | L-Glutamate 1-semialdehyde <=> 5-Amino-4-oxopentanoate | cytosol | 5.4.3.8 | CLOSA_RS15435 | -
Porphobilinogen Synthase | 2 5-Amino-4-oxopentanoate => 2 H2O + H+ + Porphobilinogen | cytosol | 4.2.1.24 | CLOSA_RS08590 | -
Hydroxymethylbilane Synthase | H2O + 4 Porphobilinogen => Hydroxymethylbilane + 4 Ammonium | cytosol | 2.5.1.61, 4.3.1.8 | CLOSA_RS15445 | -
Uroporphyrinogen-Iii Synthase | Hydroxymethylbilane => H2O + Uroporphyrinogen III | cytosol | 4.2.1.75 | CLOSA_RS15440 | -